LPS lipid A biosynthesis in Deinococcus phoenicis

Class: Bacterial outer membrane biogenesis. Proteins placed by automatic annotation (unreviewed entries).

Member: UDP-N-acetylglucosamine diphosphorylase (EC 2.7.7.23); glucosamine-1-phosphate N-acetyltransferase (EC 2.3.1.157). Genes: glmU (DEIPH_ctg032orf0079, A0A016QP28)
  N-acetyl-alpha-D-glucosamine 1-phosphate + UTP + H(+) = UDP-N-acetyl-alpha-D-glucosamine + diphosphate [RHEA:13509]
  alpha-D-glucosamine 1-phosphate + acetyl-CoA = N-acetyl-alpha-D-glucosamine 1-phosphate + CoA + H(+) [RHEA:13725]
